# Cyanoamino acid metabolism - Desulfuromonas sp. DDH964
KEGG pathway deu00460
Organism: Desulfuromonas sp. DDH964 (Prokaryotes > Bacteria > Thermodesulfobacteriota > Desulfuromonas)
Genes are placed on KEGG's reference pathway by orthology. The organism may not use every step.
Class: Metabolism > Metabolism of other amino acids

## Reactions
* L-Asparagine => L-Aspartate. L-Asparagine + H2O <=> L-Aspartate + Ammonia (R00485, EC 3.5.1.1). Catalysed by L-asparaginase: ansA (DBW_1191).
* Glycine <=> L-Serine. 5,10-Methylenetetrahydrofolate + Glycine + H2O <=> Tetrahydrofolate + L-Serine (R00945, EC 2.1.2.1). Catalysed by glycine hydroxymethyltransferase: DBW_1824.
